Organism: Mus musculus (translated from human by orthology)
Evidence: text mining, prediction, high-throughput screens or automatic expansion of pathway diagrams; not curated as such by hand

Text-mined or predicted regulation:
Nfat5 (Nuclear factor of activated T-cells 5) induces transcription of [this gene product] [ExTRI; PMID 17556390, 24771694]
E2f4 (Transcription factor E2F4) regulates transcription of [this gene product] [HTRIdb, PAZAR, DoRothEA confidence D; PMID 17531812]
Nr5a1 (Steroidogenic factor 1) induces transcription of [this gene product] [ExTRI; PMID 12697720]
Usf1 (Upstream stimulatory factor 1) induces transcription of [this gene product] [ExTRI; PMID 17124385]
Transcription factors without a cited paper, each regulates transcription of [this gene product]: Cebpa, Ctcf, Esr1, Ets1, Fos, Foxa1, Gata3, Hnf4a, Stat1, Tfap2c, Vdr, Znf263 [PAZAR, DoRothEA confidence D]; Hoxb13, Rara, Smad3, Smad4, Sp1 [RegNetwork, TRED, DoRothEA confidence D]

Target: Akr1b1
Identifier: P45376
Protein name: Aldo-keto reductase family 1 member B1